A KEGG organism pathway
Organism: Enterobacteriaceae endosymbiont of Plateumaris pusilla (Prokaryotes > Bacteria > Enterobacteria > unclassified Enterobacteriaceae)
Derived from the reference map by orthology, which does not show that the pathway is active here.

Reaction sequence 1 (genes listed for only part of it):
1) Pyruvate => (R)-2-Methylmalate. Reaction R07399. No gene is listed for this step.
2) (R)-2-Methylmalate <=> 2-Methylmaleate. (R)-2-Methylmalate <=> 2-Methylmaleate + H2O (R03896, EC 4.2.1.35). Catalysed by 3-isopropylmalate/(R)-2-methylmalate dehydratase large subunit: leuC (GJT83_00280); 3-isopropylmalate/(R)-2-methylmalate dehydratase small subunit: leuD (GJT83_00285).
3) 2-Methylmaleate <=> D-erythro-3-Methylmalate. 2-Methylmaleate + H2O <=> D-erythro-3-Methylmalate (R03898, EC 4.2.1.35). Catalysed by 3-isopropylmalate/(R)-2-methylmalate dehydratase large subunit: leuC; 3-isopropylmalate/(R)-2-methylmalate dehydratase small subunit: leuD.
4) D-erythro-3-Methylmalate <=> 2-Oxobutanoate. 2-Oxobutanoate + CO2 + NADH + H+ <=> D-erythro-3-Methylmalate + NAD+ (R00994, EC 1.1.1.85). Catalysed by 3-isopropylmalate dehydrogenase: leuB (GJT83_00275).

Further reactions:
- Pyruvate => (S)-2-Acetolactate. (S)-2-Acetolactate + CO2 <=> 2 Pyruvate (R00226, EC 2.2.1.6). Catalysed by acetolactate synthase I/II/III large subunit: GJT83_01020; acetolactate synthase II small subunit: ilvM (GJT83_01015).

The pathway described above: C5-Branched dibasic acid metabolism - Enterobacteriaceae endosymbiont of Plateumaris pusilla
KEGG pathway eep00660
Class: Metabolism > Carbohydrate metabolism
